Motor proteins - Poecilia mexicana (shortfin molly)
KEGG pathway pmei04814
Organism: Poecilia mexicana (shortfin molly) (Eukaryotes > Animals > Fishes > other Teleostei)
Derived from the reference map by orthology, which does not show that the pathway is active here.
Class: Cellular Processes > Cell motility

Genes
bicdl1 (106903395): bicaudal D-related protein 1 [K16756]
tubb1 (106903421): tubulin beta-6 chain [K07375]
106903484: myosin XVIII [K10362]
kif14 (106903500): kinesin-like protein KIF14 [K17915]
kif3b (106903596): kinesin-like protein KIF3B [K20196]
kif1ab (106903817): kinesin family member 1 [K10392]
106904300: kinesin family member 26 [K10404]
tnnc1a (106904453): troponin C, slow skeletal and cardiac muscles [K05865]
kifl (106904569): kinesin family member C2/C3 [K10406]
dnal4 (106904600): dynein light chain 4, axonemal [K10412]
myo1hb (106904689): unconventional myosin-Ih-like [K10356]
dync1h1 (106905089): cytoplasmic dynein 1 heavy chain 1 [K10413]
tnnc2.1 (106905121): troponin C, skeletal muscle [K12042]
tnnc2.2 (106905122): troponin C, skeletal muscle [K12042]
kif5c (106905706): kinesin heavy chain isoform 5C [K10396; EC 5.6.1.3]
dnah2 (106905777): dynein heavy chain 2, axonemal [K10408]
tubb6 (106906032): tubulin beta chain-like [K07375]
106906084: myosin light chain 4 [K12750]
106906111: troponin T, slow skeletal muscle [K10372]
myo6a (106906138): myosin VI [K10358]
tubb4bl (106906232): tubulin beta-4B chain-like [K07375]
actc1 (106906445): actin, alpha cardiac muscle 1 [K12314]
myo1f (106906593): unconventional myosin-If-like [K10356]
106906803: troponin C, slow skeletal and cardiac muscles [K05865]
106906931: kinesin family member 5 (plus-end-directed kinesin ATPase) [K10396; EC 5.6.1.3]
106907884: kinesin family member 13 [K17914]
106907920: tubulin alpha chain-like isoform X1 [K07374]
actc1a (106907938): actin, alpha cardiac muscle [K12314]
myo15ab (106908039): unconventional myosin-XV isoform X1 [K10361]
actb1 (106908123): actin, cytoplasmic 2 [K05692]
dnah9l (106908290): dynein axonemal heavy chain [K10408]
klc3 (106908398): kinesin light chain 1-like [K10407]
myo5b (106908404): unconventional myosin-Vb-like isoform X1 [K10357]
106908438: kinesin family member 5 (plus-end-directed kinesin ATPase) [K10396; EC 5.6.1.3]
myo7ba (106908454): myosin VIIb [K21868]
kif1ca (106908625): kinesin-like protein KIF1C [K10392]
kifc3 (106908784): kinesin-like protein KIFC3 isoform X1 [K10406]
dynll2a (106908954): dynein light chain 2, cytoplasmic [K10418]
106909028: actin, cytoplasmic 1-like [K05692]
106909044: myosin heavy chain 6/7 [K17751]
106909198: dynein light chain roadblock-type [K10419]
106909204: dynein light chain roadblock-type [K10419]
dctn3 (106909211): dynactin subunit 3 [K10425]
106909428: kinesin-like protein KIF20B [K10402]
106909572: myosin heavy chain 9/10/11/14 [K10352]
dync2li1 (106909576): cytoplasmic dynein 2 light intermediate chain 1 [K10417]
tnnt1 (106909594): troponin T, slow skeletal muscle [K10372]
acta2 (106910448): actin, aortic smooth muscle [K12313]
106910559: tubulin alpha chain isoform X1 [K07374]
tnnt1 (106910831): troponin T, slow skeletal muscle isoform X1 [K10372]
106911107: dynein axonemal intermediate chain 4 [K24723]
myo1eb (106911595): unconventional myosin-Ie-like isoform X1 [K10356]
106911716: F-actin-capping protein subunit alpha [K10364]
106913013: tubulin alpha-4 chain [K07374]
106913033: tubulin alpha-4 chain [K07374]
106913179: tubulin alpha-4 chain [K07374]
myl13 (106914248): myosin light chain 3 [K12749]
106914304: tubulin beta chain-like [K07375]
106914364: tubulin beta-1 chain-like [K07375]
myo1c (106914373): unconventional myosin-Ic isoform X1 [K10356]
myl9b (106914399): myosin regulatory light chain 9 [K12755]
106914561: kinesin-like protein KIF20A isoform X1 [K10402]
106914771: tropomyosin 4 [K10375]
myo18a (106914853): unconventional myosin-XVIIIa isoform X1 [K10362]
106914938: myosin heavy chain 1/2/3/4/8/13/7B/15 [K24220]
106914939: myosin heavy chain 1/2/3/4/8/13/7B/15 [K24220]
106914940: myosin heavy chain 1/2/3/4/8/13/7B/15 [K24220]
actc1b (106915026): actin, alpha cardiac muscle [K12314]
dnai1.2 (106915062): dynein intermediate chain 1, axonemal [K10409]
106915189: kinesin family member 5 (plus-end-directed kinesin ATPase) [K10396; EC 5.6.1.3]
106915195: myosin XV [K10361]
dctn5 (106915213): dynactin subunit 5 [K10427]
106915498: myosin heavy chain 9/10/11/14 [K10352]
106915585: kinesin family member 5 (plus-end-directed kinesin ATPase) [K10396; EC 5.6.1.3]
106915618: myosin heavy chain 1/2/3/4/8/13/7B/15 [K24220]
106915643: myosin heavy chain 1/2/3/4/8/13/7B/15 [K24220]
106915818: unconventional myosin-Va-like [K10357]
106916086: myosin regulatory light chain 12 [K12757]
dnai2b (106916116): dynein intermediate chain 2, axonemal [K11143]
kif11 (106916124): kinesin-like protein KIF11 isoform X1 [K10398]
dctn6 (106916251): dynactin subunit 6 [K10428]
tnnt2e (106916646): troponin T, cardiac muscle [K12045]
myo5aa (106916679): unconventional myosin-Va isoform X1 [K10357]
tuba5 (106916769): tubulin alpha-8 chain-like [K07374]
myo7aa (106916784): unconventional myosin-VIIa isoform X1 [K10359]
106916813: tubulin alpha-1C chain-like [K07374]
106917321: myosin heavy chain 9/10/11/14 [K10352]
106917322: myosin heavy chain 9/10/11/14 [K10352]
kif21b (106917391): kinesin-like protein KIF21B isoform X1 [K24185]
tubg1 (106917468): tubulin gamma-1 chain [K10389]
klc2 (106917600): kinesin light chain 2 isoform X1 [K10407]
stard9 (106917702): stAR-related lipid transfer protein 9-like [K16491]
dnah8 (106917772): dynein heavy chain 8, axonemal [K10408]
kif26ab (106917835): kinesin-like protein KIF26A isoform X1 [K10404]
tubb5 (106917856): tubulin beta chain [K07375]
dync2h1 (106918004): cytoplasmic dynein 2 heavy chain 1 isoform X1 [K10414]
dnah10 (106918049): dynein heavy chain 10, axonemal [K10408]
kif3a (106918101): kinesin-like protein KIF3A isoform X1 [K10394]
dnal1 (106918161): dynein light chain 1, axonemal isoform X1 [K10411]
hook3 (106918304): protein Hook homolog 3 isoform X1 [K16536]
myo1ha (106918437): unconventional myosin-Ih [K10356]
kif17 (106918447): kinesin-like protein KIF17 isoform X1 [K20198]
myl1 (106918799): myosin light chain 1/3, skeletal muscle isoform [K05738]
106918920: tubulin beta chain-like isoform X1 [K07375]
106919024: tubulin beta-4B chain-like [K07375]
106919090: unconventional myosin-Ic-like isoform X1 [K10356]
dctn1b (106919208): dynactin subunit 1 isoform X1 [K04648]
106919337: unconventional myosin-Va-like [K10357]
106919584: dynein light chain Tctex-type 1/3 [K10420]
tuba4a (106919590): tubulin alpha-4A chain [K07374]
myo10 (106919729): unconventional myosin-X [K12559]
dynlt1b (106920041): dynein light chain Tctex-type 1 [K10420]
106920189: kinesin-associated protein 3 [K25388]
106920392: tubulin beta-1 chain-like [K07375]
klc1a (106920396): kinesin light chain 1 isoform X1 [K10407]
106920551: tubulin alpha chain-like [K07374]
106920718: tubulin alpha-1B chain-like isoform X1 [K07374]
tuba1a (106920719): tubulin alpha-1A chain [K07374]
kif21a (106920737): kinesin family member 21 [K24185]
106920798: tropomyosin 1 [K10373]
zgc:153867 (106920830): myosin light chain 6 [K12751]
tnnt2b (106921006): troponin T, cardiac muscle [K12045]
106921009: troponin I, slow skeletal muscle [K10371]
dync1li1 (106921027): cytoplasmic dynein 1 light intermediate chain 1-like [K10416]
dynll2b (106921194): dynein light chain LC8-type [K10418]
kif6 (106921208): kinesin-like protein KIF6 [K10397]
kif2a (106921289): kinesin-like protein KIF2A isoform X1 [K10393]
bicdl2 (106921366): bicaudal D-related protein 2-like isoform X1 [K16756]
kif19 (106921487): kinesin-like protein KIF19 [K26157]
106921752: dynein light chain LC8-type [K10418]
kif26bb (106921788): kinesin family member 26 [K10404]
106921823: tubulin alpha-1B chain [K07374]
kif23 (106921841): kinesin-like protein KIF23 isoform X1 [K17387]
106922100: tubulin alpha-1C chain-like isoform X1 [K07374]
actr10 (106922135): actin-related protein 10 [K16576]
si:dkey-233k19.3 (106922214): dynein heavy chain 11, axonemal [K10408]
actr1b (106922498): beta-centractin [K16575]
kif13a (106922505): kinesin-like protein KIF13A isoform X1 [K17914]
106922514: kinesin family member C2/C3 [K10406]
dnah9 (106922521): dynein heavy chain 9, axonemal [K10408]
kif4 (106922702): chromosome-associated kinesin KIF4A [K10395]
106922742: tubulin alpha-1B chain-like [K07374]
dynlt5 (106922834): dynein light chain Tctex-type 5 [K25421]
kif16ba (106922976): kinesin-like protein KIF16B isoform X1 [K17916]
dync1i1a (106923091): cytoplasmic dynein 1 intermediate chain 1-like [K10415]
kif27 (106923098): kinesin-like protein KIF27 isoform X1 [K24186]
dnah7 (106923169): dynein heavy chain 7, axonemal [K10408]
dnah1 (106923237): dynein heavy chain 1, axonemal [K10408]
dnali1 (106923309): axonemal dynein light intermediate polypeptide 1 [K10410]
myo1b (106923322): unconventional myosin-Ib isoform X1 [K10356]
myo18b (106923394): unconventional myosin-XVIIIb [K10362]
kif20a (106923471): kinesin-like protein KIF20A [K10402]
kifc1 (106923512): carboxy-terminal kinesin 2-like [K10405; EC 5.6.1.4]
myo1g (106923545): unconventional myosin-Ig-like isoform X1 [K10356]
dnah3 (106923579): dynein heavy chain 3, axonemal [K10408]
dctn6 (106923586): dynactin subunit 6-like [K10428]
myl12.2 (106923676): myosin regulatory light chain 12 [K12757]
106923709: troponin T, fast skeletal muscle [K12046]
106923722: troponin I, fast skeletal muscle [K12043]
myo10l3 (106923934): myosin X [K12559]
myo3a (106923960): myosin-IIIa-like [K08834; EC 2.7.11.1]
kif7 (106924105): kinesin-like protein KIF7 [K18806]
acta1b (106924149): actin, alpha skeletal muscle [K12314]
kifap3a (106924166): kinesin-associated protein 3 isoform X1 [K25388]
106924173: tubulin beta chain-like [K07375]
capzb (106924281): F-actin-capping protein subunit beta isoform X1 [K10365]
myl6 (106924391): myosin light chain 6 [K12751]
106924499: uncharacterized protein LOC106924499 isoform X1 [K10393]
106924581: tubulin alpha-1B chain-like [K07374]
dnah12 (106924656): dynein heavy chain 12, axonemal [K10408]
kif22 (106924686): kinesin-like protein KIF22 [K10403]
kif18a (106924892): kinesin-like protein KIF18A isoform X1 [K10401]
106925032: troponin C, slow skeletal and cardiac muscles [K05865]
kif1aa (106925050): kinesin family member 1 [K10392]
myo9bl (106925116): unconventional myosin-IXb [K10360]
myo9aa (106925150): unconventional myosin-IXa isoform X1 [K10360]
tnnt2a (106925341): troponin T, cardiac muscle isoform X1 [K12045]
tnni1a (106925384): troponin I, slow skeletal muscle [K10371]
myo10l1 (106925415): myosin X [K12559]
tnnt3a (106925574): troponin T, fast skeletal muscle [K12046]
106925575: troponin I, fast skeletal muscle [K12043]
106925577: troponin I, fast skeletal muscle [K12043]
106925578: troponin I, fast skeletal muscle [K12043]
106925579: troponin I, fast skeletal muscle [K12043]
kif2c (106925690): kinesin-like protein KIF2C isoform X1 [K10393]
mylpfb (106925968): fast skeletal myosin light chain 2 [K12758]
myo6b (106926411): myosin VI [K10358]
dynlrb2 (106926599): dynein light chain roadblock-type 2 [K10419]
myh11a (106926719): myosin-11 isoform X1 [K10352]
106926935: kinesin-like protein KIF2A [K10393]
kif3ca (106926995): kinesin family member 3C [K20197]
106927116: myosin heavy chain 1/2/3/4/8/13/7B/15 [K24220]
106927288: bicaudal D-related protein 1-like [K16756]
myo16 (106927452): unconventional myosin-XVI isoform X1 [K17481]
kif3cb (106927680): kinesin-like protein KIF3C [K20197]
myl2a (106927814): myosin regulatory light chain 2 [K10351]
actb2 (106927995): actin, cytoplasmic 1 [K05692]
cenpe (106928034): centromere-associated protein E [K11498]
dync1li2 (106928140): cytoplasmic dynein 1 light intermediate chain 2 isoform X1 [K10416]
106928299: myosin VIIb [K21868]
dctn2 (106928411): dynactin subunit 2 isoform X1 [K10424]
kif5ab (106928430): kinesin heavy chain isoform 5A isoform X1 [K10396; EC 5.6.1.3]
106928478: tubulin beta-4B chain-like [K07375]
tubd1 (106928681): tubulin delta chain [K10390]
myl7 (106929046): myosin regulatory light chain 2, atrial isoform [K12754]
tnni4b.1 (106929117): troponin I, slow skeletal muscle [K10371]
106929126: troponin I, slow skeletal muscle [K10371]
106929134: troponin I, slow skeletal muscle [K10371]
106929141: troponin I, slow skeletal muscle [K10371]
tnnt2d (106929192): troponin T, cardiac muscle [K12045]
kif20ba (106929215): kinesin-like protein KIF20B isoform X1 [K10402]
tpm4a (106929302): tropomyosin 4 [K10375]
106929551: tubulin beta-1 chain [K07375]
mylpfa (106929603): myosin regulatory light chain 2, skeletal muscle isoform [K12758]
tpm2 (106929958): tropomyosin 2 [K10374]
kif16bb (106930052): kinesin family member 16B [K17916]
106930064: myosin VIIa [K10359]
capza1b (106930117): F-actin-capping protein subunit alpha [K10364]
dynlt3 (106930161): dynein light chain Tctex-type 3 [K10420]
kif15 (106930266): kinesin-like protein KIF15 isoform X1 [K10400]
kif13ba (106930307): kinesin family member 13 [K17914]
kif23 (106930367): kinesin-like protein KIF23 isoform X1 [K17387]
dnai3 (106930787): WD repeat-containing protein 63 [K24722]
106930816: myosin heavy chain 9/10/11/14 [K10352]
dnah5 (106930870): dynein heavy chain 5, axonemal [K10408]
kif1b (106931259): kinesin-like protein KIF1B isoform X1 [K10392]
106931388: myosin heavy chain 9/10/11/14 [K10352]
kif21a (106931400): kinesin-like protein KIF21A isoform X1 [K24185]
106931402: myosin heavy chain 6/7 [K17751]
106931403: myosin heavy chain 6/7 [K17751]
myl2b (106931433): myosin regulatory light chain 2 [K10351]
myo1ea (106931635): unconventional myosin-Ie isoform X1 [K10356]
106931842: troponin I, slow skeletal muscle [K10371]
106931922: myosin regulatory light chain 2 [K10351]
kif26ba (106931973): kinesin-like protein KIF26B isoform X1 [K10404]
myo5c (106932417): unconventional myosin-Vc-like isoform X1 [K10357]
tpm3 (106932553): tropomyosin 3 [K09290]
106932708: tropomyosin 3 [K09290]
dync1i2a (106932927): cytoplasmic dynein 1 intermediate chain 2-like isoform X1 [K10415]
106933062: dynactin subunit 1-like isoform X1 [K04648]
klc1b (106933311): kinesin light chain 1-like isoform X1 [K10407]
dctn4 (106933373): dynactin subunit 4 isoform X1 [K10426]
tpm1 (106933399): tropomyosin alpha-1 chain isoform X1 [K10373]
106933602: tubulin beta-4B chain-like [K07375]
106933646: myosin heavy chain 1/2/3/4/8/13/7B/15 [K24220]
tube1 (106933782): tubulin epsilon chain isoform X1 [K10391]
106934095: cytoplasmic dynein 1 intermediate chain 2-like isoform X1 [K10415]
myo19 (106934303): unconventional myosin-XIX isoform X1 [K25838]
myo3b (106934322): myosin-IIIb isoform X1 [K08834; EC 2.7.11.1]
